Clusters of the STRING functional association network
Organism: Monodelphis domestica

Spliceosomal snRNP complex: SNRPB2, F6ZGR1_MONDO, SF3B6, PRPF4, SF3A2, LSM7, SNRPF, SNRNP200, SF3B2, SF3A1, DDX42, DDX23, PRPF8, SNRNP27, SNRPG, RBM42, DDX46, LSM4, LSM2, USP39, PHF5A, PRPF6, SNRNP40, PPIH, F7ELE8_MONDO, WDR53, DAW1, SNRPD1, SNRPD2, SF3B3, SART3, C19orf54, EFTUD2, F6YNL2_MONDO, SF1, SNRPE, PRPF31, PRPF3, LSM3, LSM5, ENSMODP00000041680, ENSMODP00000042089, LSM8, ENSMODP00000042640, SF3B5, C1H10orf11, ENSMODP00000044475, LSM6, SF3B5-2, RBM41, ENSMODP00000047516, SF3B1, SNRPB, ENSMODP00000049274, LOC130454267, LOC100027820-2, TXNL4A, SNRPD3, SF3B4
Spliceosomal snRNP complex: SNRPB2, F6ZGR1_MONDO, SF3B6, PRPF4, SF3A2, LSM7, SNRPF, SNRNP200, SF3B2, SF3A1, DDX42, DDX23, PRPF8, SNRPG, DDX46, LSM4, LSM2, PHF5A, PRPF6, SNRNP40, PPIH, F7ELE8_MONDO, WDR53, SNRPD1, SNRPD2, SF3B3, SART3, C19orf54, EFTUD2, F6YNL2_MONDO, SF1, SNRPE, PRPF31, PRPF3, LSM3, LSM5, ENSMODP00000041680, ENSMODP00000042089, LSM8, ENSMODP00000042640, SF3B5, C1H10orf11, ENSMODP00000044475, LSM6, SF3B5-2, ENSMODP00000047516, SF3B1, SNRPB, ENSMODP00000049274, LOC130454267, LOC100027820-2, TXNL4A, SNRPD3, SF3B4
Spliceosomal snRNP complex: SNRPB2, SF3B6, PRPF4, SF3A2, LSM7, SNRPF, SNRNP200, SF3B2, SF3A1, DDX42, DDX23, PRPF8, SNRPG, DDX46, LSM4, LSM2, PHF5A, PRPF6, SNRNP40, PPIH, F7ELE8_MONDO, SNRPD1, SNRPD2, SF3B3, SART3, C19orf54, EFTUD2, F6YNL2_MONDO, SF1, SNRPE, PRPF31, PRPF3, LSM3, LSM5, ENSMODP00000041680, LSM8, ENSMODP00000042640, SF3B5, C1H10orf11, LSM6, SF3B5-2, ENSMODP00000047516, SF3B1, SNRPB, ENSMODP00000049274, LOC130454267, TXNL4A, SNRPD3, SF3B4
Spliceosomal tri-snRNP complex: PRPF4, LSM7, SNRPF, SNRNP200, DDX23, PRPF8, SNRPG, LSM4, LSM2, PRPF6, SNRNP40, PPIH, SNRPD1, SNRPD2, SART3, C19orf54, EFTUD2, SNRPE, PRPF31, PRPF3, LSM3, LSM5, LSM8, ENSMODP00000042640, LSM6, ENSMODP00000047516, SNRPB, ENSMODP00000049274, LOC130454267, TXNL4A, SNRPD3
U4/U6 x U5 tri-snRNP complex: PRPF4, LSM7, SNRPF, SNRNP200, DDX23, PRPF8, SNRPG, LSM4, LSM2, PRPF6, SNRNP40, PPIH, SNRPD1, SNRPD2, SART3, EFTUD2, SNRPE, PRPF31, PRPF3, LSM3, LSM5, LSM8, LSM6, SNRPB, TXNL4A, SNRPD3
GINS complex: GINS2, GINS4, WDHD1, GINS3, GINS1
U5 snRNP, and U5 snRNA binding: SNRPF, SNRNP200, DDX23, PRPF8, SNRPG, PRPF6, SNRNP40, SNRPD1, SNRPD2, EFTUD2, SNRPE, SNRPB, TXNL4A, SNRPD3
U5 snRNA binding, and Pre-mRNA-splicing factor Syf1-like: SNRNP200, PRPF8, PRPF6, SNRNP40, EFTUD2
pICln-Sm protein complex: SNRPF, SNRPD1, SNRPD2, SNRPE, SNRPD3
Lsm2-8 complex: LSM7, LSM4, LSM2, LSM5, LSM8
snRNP Sm proteins, and LSM domain: C19orf54, ENSMODP00000042640, ENSMODP00000047516, ENSMODP00000049274, LOC130454267
U2 snRNP, and U2AF complex: SF3B6, SF3A2, SF3B2, SF3A1, DDX42, DDX46, PHF5A, F7ELE8_MONDO, SF3B3, F6YNL2_MONDO, SF1, ENSMODP00000041680, SF3B5, SF3B5-2, SF3B1, SF3B4
U2 snRNP: SF3B6, SF3B2, DDX42, PHF5A, F7ELE8_MONDO, SF3B3, ENSMODP00000041680, SF3B5, SF3B1, SF3B4
U12-type spliceosomal complex: SF3B6, SF3B2, PHF5A, SF3B3, SF3B4
U2-type prespliceosome assembly, and U2AF complex: SF3A2, SF3A1, DDX46, F6YNL2_MONDO, SF1
U7 snRNA binding, and Sm-like protein Lsm7/SmG: LSM11, TGS1, LSM10, TMIGD2, ENSMODP00000055832
Mixed, incl. U1 small nuclear ribonucleoprotein C, and PWI, domain in splicing factors: PRPF39, SNRPA, RBM25, SNRNP35, SNRPC, LUC7L, LOC100027820, LOC107649499
Prp19 complex, and U2-type spliceosomal complex: CWC15, BCAS2, YJU2, DHX38, F7FAE4_MONDO, F7FA97_MONDO, F7FA46_MONDO, F7FA24_MONDO, SNW1, F7FRP8_MONDO, ISY1, RBM22, CWC22, LOC100028830, CWC25, PPIL1, DHX40, XAB2, PPIL3, DHX16, PPIL4, PRPF18, PPIE, SNIP1, CDC40, CDC5L, CWC27, PPWD1, WDR70, PRPF19, F7F6G2_MONDO, SYF2, F6ZCD8_MONDO, SRRM3, DHX34, SLU7, SRRM2, ENSMODP00000043915, PPIL2, AQR, BUD13, ENSMODP00000048127, ENSMODP00000048923, RNF113A, PLRG1, CRNKL1, ENSMODP00000055165, DHX35, CTNNBL1, ZCCHC17
Mixed, incl. Prp19 complex, and Cyclophilin-like domain superfamily: CWC15, BCAS2, YJU2, DHX38, F7FAE4_MONDO, F7FA97_MONDO, F7FA46_MONDO, F7FA24_MONDO, SNW1, F7FRP8_MONDO, ISY1, RBM22, CWC22, LOC100028830, CWC25, PPIL1, XAB2, PPIL3, DHX16, PPIL4, PRPF18, PPIE, SNIP1, CDC40, CDC5L, CWC27, PPWD1, WDR70, PRPF19, SYF2, F6ZCD8_MONDO, SRRM3, DHX34, SLU7, SRRM2, PPIL2, AQR, BUD13, ENSMODP00000048127, ENSMODP00000048923, RNF113A, PLRG1, CRNKL1, DHX35, CTNNBL1
Polymerase switching, and Epsilon DNA polymerase complex: DSCC1, POLE3, POLD3, POLA1, F7FN78_MONDO, RFC3, POLA2, POLE4, F6RJQ6_MONDO, POLE, RFC5, POLD2, RFC2, PRIM2, ATAD5, RAD17, RFC1, RFC4, CHTF8, ENSMODP00000053346, CHTF18
Prp19 complex, and U2-type spliceosomal complex: CWC15, BCAS2, YJU2, DHX38, F7FAE4_MONDO, F7FA97_MONDO, F7FA46_MONDO, F7FA24_MONDO, SNW1, F7FRP8_MONDO, ISY1, RBM22, CWC22, LOC100028830, CWC25, PPIL1, XAB2, DHX16, PRPF18, PPIE, SNIP1, CDC40, CDC5L, CWC27, PRPF19, SYF2, F6ZCD8_MONDO, SRRM3, DHX34, SLU7, SRRM2, AQR, BUD13, ENSMODP00000048127, ENSMODP00000048923, RNF113A, PLRG1, CRNKL1, DHX35, CTNNBL1
Prp19 complex, and U2-type catalytic step 2 spliceosome: CWC15, BCAS2, YJU2, DHX38, F7FAE4_MONDO, F7FA97_MONDO, F7FA46_MONDO, F7FA24_MONDO, SNW1, F7FRP8_MONDO, ISY1, RBM22, CWC22, LOC100028830, CWC25, PPIL1, XAB2, DHX16, PPIE, SNIP1, CDC40, CDC5L, CWC27, PRPF19, SYF2, SRRM3, SLU7, SRRM2, AQR, BUD13, RNF113A, PLRG1, CRNKL1, CTNNBL1
Prp19 complex, and U2-type catalytic step 2 spliceosome: CWC15, BCAS2, YJU2, DHX38, F7FAE4_MONDO, F7FA97_MONDO, F7FA46_MONDO, F7FA24_MONDO, SNW1, F7FRP8_MONDO, ISY1, RBM22, LOC100028830, CWC25, PPIL1, XAB2, PPIE, CDC40, CDC5L, PRPF19, SYF2, SRRM3, SLU7, AQR, PLRG1, CRNKL1, CTNNBL1
U2-type catalytic step 2 spliceosome, and mRNA 3-splice site recognition: YJU2, DHX38, F7FA24_MONDO, SNW1, F7FRP8_MONDO, ISY1, RBM22, LOC100028830, CWC25, PPIL1, XAB2, PPIE, CDC40, PRPF19, SYF2, SRRM3, SLU7, AQR, CRNKL1
U2-type catalytic step 2 spliceosome: SNW1, F7FRP8_MONDO, ISY1, RBM22, LOC100028830, PPIL1, XAB2, PPIE, PRPF19, AQR, CRNKL1
Spliceosomal conformational changes to generate catalytic conformation, and AAA domain: ISY1, XAB2, PPIE, PRPF19, AQR
DNA replication initiation: POLE3, POLA1, POLA2, POLE4, F6RJQ6_MONDO, POLE, PRIM2, ENSMODP00000053346
Mixed, incl. Saf4/Yju2 protein, and mRNA 3-splice site recognition: YJU2, DHX38, CWC25, CDC40, SYF2, SLU7
Prp19 complex: BCAS2, F7FA46_MONDO, CDC5L, PLRG1, CTNNBL1
Mixed, incl. Peptidyl-glycine modification, and Cyclophilin-type peptidyl-prolyl cis-trans isomerase, cyclophilin A-like: CWC22, SNIP1, CWC27, BUD13, RNF113A
Cyclophilin-type peptidyl-prolyl cis-trans isomerase, cyclophilin A-like, and Regulation of DNA double-strand break processing: PPIL3, PPIL4, PPWD1, WDR70, PPIL2
Ubiquitin-like modifier Hub1/Ubl5, and U2-type precatalytic spliceosome: PRPF38A, LOC100013919, SMU1, PQBP1, TCERG1, IK, TCERG1L, WBP4, WBP11, F6TV56_MONDO, F6TEF0_MONDO, LOC100009728, LOC100022683, F6YNI3_MONDO, F6UMK8_MONDO, ENSMODP00000047207, LOC100021269, ENSMODP00000049788, LOC100618004, LOC100021236, LOC100012910, LOC100012958
Mixed, incl. Microfibrillar-associated protein 1, and Transcription elongation regulator 1-like: PRPF38A, SMU1, TCERG1, IK, TCERG1L, WBP4, F6TV56_MONDO, LOC100022683, F6YNI3_MONDO, F6UMK8_MONDO, ENSMODP00000047207, LOC100021269, ENSMODP00000049788, LOC100618004, LOC100021236, LOC100012910
Mixed, incl. U4/U6.U5 small nuclear ribonucleoprotein component Snu23, and WD40 repeat-containing protein SMU1: PRPF38A, SMU1, TCERG1, IK, WBP4, F6TV56_MONDO, LOC100022683, F6YNI3_MONDO, LOC100021269, LOC100021236
U4/U6.U5 small nuclear ribonucleoprotein component Snu23, and Pre-mRNA-splicing factor 38: PRPF38A, TCERG1, LOC100022683, LOC100021269, LOC100021236
Mixed, incl. WW domain binding protein 11, and Transcription elongation regulator 1-like: TCERG1L, F6UMK8_MONDO, ENSMODP00000047207, ENSMODP00000049788, LOC100012910
Mixed, incl. SWAP/Surp, and Survival motor neuron, Tudor domain: DHX15, SMNDC1, F7ARL4_MONDO, SNRPA1, RBM17, CHERP
Zinc finger CCHC-type and RNA-binding motif-containing protein 1, and U12-type spliceosomal complex: ZCRB1, SNRNP48, PDCD7, SNRNP25, F7D5E7_MONDO, RNPC3, ZMAT5
TFP11/STIP/Ntr1, and ATP-dependent protein binding: DHX32, TFIP11, DNAJC5G, DQX1, LOC100017285, DNAJC5B
Mixed, incl. mRNA splicing factor Cwf18-like, and NF-kappa-B-activating protein: SDE2, WDR83, C9orf78, CACTIN, GPATCH1, WDR25, PRKRIP1, USB1, CWF19L2, FAM32A, DHX8, H9H887_MONDO, F6X454_MONDO, ENSMODP00000043401, CCDC12, ENSMODP00000054419, LOC100027108, ENSMODP00000057864
